Urea cycle in Rhodotorula taiwanensis

Class: Nitrogen metabolism. Proteins placed by automatic annotation (unreviewed entries).

Sub-pathway: L-ornithine and urea from L-arginine
Step 1 of 1: arginase (EC 3.5.3.1). Genes: BMF94_1620 (A0A2S5BER0)
  L-arginine + H2O = urea + L-ornithine [RHEA:20569]
